Organism: Calamus simplicifolius
Source: MapMan bin assignment (PLAZA 5.0)

Genes assigned to this bin (2):
- CALSI_Maker00009435
- CALSI_Maker00043902

MapMan bin: Amino acid metabolism > biosynthesis > aspartate family > asparagine > asparagine aminotransaminase
Identifier: 4.1.2.1.3
Parent bin: Amino acid metabolism > biosynthesis > aspartate family > asparagine
